HOXB2: predicted functional interactions
Reactome functional interaction network. Organism: Homo sapiens.

- HOXB2 has a predicted functional interaction (classifier score) with HOXA4 (0.92), HOXA6 (0.91), HOXB1 (0.88), HOXB4 (0.90), HOXB5 (0.90), HOXB6 (0.90), HOXB7 (0.90), HOXC5 (0.89), HOXD4 (0.91), ZNF410 (0.91), ZNF518A (0.91), ZNF518B (0.91).